S-adenosyl-L-methionine biosynthesis in Ananas comosus

Class: Amino-acid biosynthesis. Proteins placed by automatic annotation (unreviewed entries).

Sub-pathway: S-adenosyl-L-methionine from L-methionine
Step 1 of 1: methionine adenosyltransferase (EC 2.5.1.6). Genes: LOC109719343 (A0A199UWJ3), LOC109709474 (A0A6P5F1T6), LOC109709605 (A0A6P5F2D8), LOC109728048 (A0A6P5GYZ0)
  L-methionine + ATP + H2O = S-adenosyl-L-methionine + phosphate + diphosphate [RHEA:21080]
